TRNA-queuosine biosynthesis in Azotobacter vinelandii DJ

Class: tRNA modification. Proteins placed by automatic annotation (unreviewed entries).

Member: epoxyqueuosine reductase (EC 1.17.99.6). Genes: queG (Avin_07480, C1DLP6)
  epoxyqueuosine(34) in tRNA + AH2 = queuosine(34) in tRNA + A + H2O [RHEA:32159]
